ecHepG2_batch (ecModels, ecHepG2): Fatty acid transfer reactions
Organism: Homo sapiens
16 reactions and 7 genes.

1. (arm) (arm_HMR_0709)
   H2O + palmitoyl-CoA => pmet_HMR_0709  (peroxisome)
   Genes: ACOT7 or ACOT2 or PPT1 or ACOT1 or PPT2

2. (No1) (HMR_0709No1)
   pmet_HMR_0709 [peroxisome] + 0.0075075 prot_O00154 [extracellular] => CoA [peroxisome] + palmitate [peroxisome]
   Genes: ACOT7

3. (No2) (HMR_0709No2)
   0.0075075 prot_P49753 [extracellular] + pmet_HMR_0709 [peroxisome] => CoA [peroxisome] + palmitate [peroxisome]
   Genes: ACOT2

4. (No3) (HMR_0709No3)
   pmet_HMR_0709 [peroxisome] + 2.442e-05 prot_P50897 [extracellular] => CoA [peroxisome] + palmitate [peroxisome]
   Genes: PPT1

5. (No4) (HMR_0709No4)
   pmet_HMR_0709 [peroxisome] + 0.0075075 prot_Q86TX2 [extracellular] => CoA [peroxisome] + palmitate [peroxisome]
   Genes: ACOT1

6. (No5) (HMR_0709No5)
   pmet_HMR_0709 [peroxisome] + 1.6734e-05 prot_Q9UMR5 [extracellular] => CoA [peroxisome] + palmitate [peroxisome]
   Genes: PPT2

7. (No1) (HMR_2172No1)
   dodecanoyl-[ACP] [cytosol] + H2O [cytosol] + 6.6138e-11 prot_P49327 [extracellular] => [ACP] [cytosol] + lauric acid [cytosol]
   Genes: FASN

8. (No1) (HMR_2150No1)
   [ACP] [cytosol] + acetyl-CoA [cytosol] + 0.00010288 prot_P49327 [extracellular] => acetyl-[ACP] [cytosol] + CoA [cytosol]
   Genes: FASN

9. (arm) (arm_HMR_2151)
   [ACP] + malonyl-CoA => pmet_HMR_2151  (cytosol)
   Genes: MCAT or FASN

10. (No1) (HMR_2151No1)
   pmet_HMR_2151 [cytosol] + 2.7778e-06 prot_Q8IVS2 [extracellular] => CoA [cytosol] + malonyl-[ACP] [cytosol]
   Genes: MCAT

11. (No2) (HMR_2151No2)
   0.00010288 prot_P49327 [extracellular] + pmet_HMR_2151 [cytosol] => CoA [cytosol] + malonyl-[ACP] [cytosol]
   Genes: FASN

12. (No1) (HMR_2177No1)
   H2O [cytosol] + tetradecanoyl-[ACP] [cytosol] + 6.6138e-11 prot_P49327 [extracellular] => [ACP] [cytosol] + myristic acid [cytosol]
   Genes: FASN

13. (No1) (HMR_2182No1)
   H2O [cytosol] + hexadecanoyl-[ACP] [cytosol] + 6.6138e-11 prot_P49327 [extracellular] => [ACP] [cytosol] + palmitate [cytosol]
   Genes: FASN

14. (No1) (HMR_2248No1)
   H2O [cytosol] + tridecanoyl-[ACP] [cytosol] + 6.6138e-11 prot_P49327 [extracellular] => [ACP] [cytosol] + tridecylic acid [cytosol]
   Genes: FASN

15. (No1) (HMR_2253No1)
   H2O [cytosol] + pentadecanoyl-[ACP] [cytosol] + 6.6138e-11 prot_P49327 [extracellular] => [ACP] [cytosol] + pentadecylic acid [cytosol]
   Genes: FASN

16. (No1) (HMR_2258No1)
   H2O [cytosol] + heptadecanoyl-[ACP] [cytosol] + 6.6138e-11 prot_P49327 [extracellular] => [ACP] [cytosol] + margaric acid [cytosol]
   Genes: FASN

Genes: ACOT7, ACOT2, PPT1, ACOT1, PPT2, FASN, MCAT